A KEGG organism pathway
Organism: Mycobacterium intracellulare MOTT-02 (Prokaryotes > Bacteria > Actinomycetota > Mycobacterium)
The steps and any description are KEGG's general ones. This genome's genes are matched to them by orthology.

[Reactions]
- di-trans,poly-cis-Undecaprenyl diphosphate => di-trans,poly-cis-Undecaprenyl phosphate. di-trans,poly-cis-Undecaprenyl diphosphate + H2O <=> di-trans,poly-cis-Undecaprenyl phosphate + Orthophosphate (R05627, EC 3.6.1.27). Catalysed by undecaprenyl-diphosphatase: OCO_26830.
- UDP-N-acetyl-D-glucosamine + di-trans,poly-cis-Undecaprenyl phosphate => N-Acetyl-alpha-D-glucosaminyl-diphospho-ditrans,octacis-undecaprenol. UDP-N-acetyl-D-glucosamine + di-trans,poly-cis-Undecaprenyl phosphate <=> N-Acetyl-alpha-D-glucosaminyl-diphospho-ditrans,octacis-undecaprenol + UMP (R12859, EC 2.7.8.33). Catalysed by UDP-GlcNAc:undecaprenyl-phosphate/decaprenyl-phosphate GlcNAc-1-phosphate transferase: OCO_15810.

The pathway described above: Teichoic acid biosynthesis - Mycobacterium intracellulare MOTT-02
KEGG pathway mit00552
Class: Metabolism > Glycan biosynthesis and metabolism
